A KEGG organism pathway
Organism: Myxocyprinus asiaticus (Chinese sucker) (Eukaryotes > Animals > Fishes > Cypriniformes)
Projected from a reference pathway through KEGG orthologs, so not all of it need apply to this organism.

Reaction sequence 1
(1) Choline => Choline phosphate. ATP + Choline <=> ADP + Choline phosphate (R01021, EC 2.7.1.32). Catalysed by choline/ethanolamine kinase: 127417011, 127417129, chka (127455985), chkb (127456122).
(2) Choline phosphate => CDP-choline. CTP + Choline phosphate <=> Diphosphate + CDP-choline (R01890, EC 2.7.7.15). Catalysed by choline-phosphate cytidylyltransferase: 127417056, 127429229, 127430395, 127432131, 127434359, 127441669, 127442482, 127455766.
(3) CDP-choline => Phosphatidylcholine. CDP-choline + 1,2-Diacyl-sn-glycerol <=> CMP + Phosphatidylcholine (R01321, EC 2.7.8.2). Catalysed by diacylglycerol cholinephosphotransferase: 127435140, 127436884; choline/ethanolamine phosphotransferase: 127415159, 127423711, 127438392, 127439143.

Reaction sequence 2
(1) Phosphatidylethanolamine => Phosphatidyl-N-methylethanolamine. S-Adenosyl-L-methionine + Phosphatidylethanolamine <=> S-Adenosyl-L-homocysteine + Phosphatidyl-N-methylethanolamine (R02056, EC 2.1.1.17). Catalysed by phosphatidylethanolamine/phosphatidyl-N-methylethanolamine N-methyltransferase: pemt (127423178), 127426636.
(2) Phosphatidyl-N-methylethanolamine => Phosphatidyl-N-dimethylethanolamine. S-Adenosyl-L-methionine + Phosphatidyl-N-methylethanolamine <=> S-Adenosyl-L-homocysteine + Phosphatidyl-N-dimethylethanolamine (R03424, EC 2.1.1.71). Catalysed by phosphatidylethanolamine/phosphatidyl-N-methylethanolamine N-methyltransferase: pemt, 127426636.
(3) Phosphatidyl-N-dimethylethanolamine => Phosphatidylcholine. S-Adenosyl-L-methionine + Phosphatidyl-N-dimethylethanolamine <=> S-Adenosyl-L-homocysteine + Phosphatidylcholine (R01320, EC 2.1.1.71). Catalysed by phosphatidylethanolamine/phosphatidyl-N-methylethanolamine N-methyltransferase: pemt, 127426636.

Reaction sequence 3
(1) Ethanolamine => Ethanolamine phosphate. ATP + Ethanolamine <=> ADP + Ethanolamine phosphate (R01468, EC 2.7.1.82). Catalysed by ethanolamine kinase: 127426097, etnk2 (127427899), 127435469, zgc:113516 (127435881), 127436500; choline/ethanolamine kinase: 127417011, 127417129, chka, chkb.
(2) Ethanolamine phosphate => CDP-ethanolamine. CTP + Ethanolamine phosphate <=> Diphosphate + CDP-ethanolamine (R02038, EC 2.7.7.14). Catalysed by ethanolamine-phosphate cytidylyltransferase: 127438435, pcyt2 (127438783), 127450375, 127452168.
(3) CDP-ethanolamine => Phosphatidylethanolamine. CDP-ethanolamine + 1,2-Diacyl-sn-glycerol <=> CMP + Phosphatidylethanolamine (R02057, EC 2.7.8.1). Catalysed by ethanolaminephosphotransferase: selenoi (127420350); choline/ethanolamine phosphotransferase: 127415159, 127423711, 127438392, 127439143.

Reaction sequence 4 (genes listed for only part of it)
(1) Phosphatidate => CDP-diacylglycerol. CTP + Phosphatidate <=> Diphosphate + CDP-diacylglycerol (R01799, EC 2.7.7.41). Catalysed by phosphatidate cytidylyltransferase: 127419796, 127429609, cds2 (127432783), cds1 (127439947).
(2) CDP-diacylglycerol => Phosphatidylserine. Reaction R01800. No gene is listed for this step.
(3) Phosphatidylserine => Phosphatidylethanolamine. Phosphatidylserine <=> Phosphatidylethanolamine + CO2 (R02055, EC 4.1.1.65). Catalysed by phosphatidylserine decarboxylase: pisd (127426909), 127439875.

Further reactions
* Choline => Acetylcholine. Acetyl-CoA + Choline <=> CoA + Acetylcholine (R01023, EC 2.3.1.6). Catalysed by choline O-acetyltransferase: 127411788, 127414022, 127423233, 127427014.
* Acetylcholine => Choline. Acetylcholine + H2O <=> Choline + Acetate (R01026, EC 3.1.1.7). Catalysed by acetylcholinesterase: 127413616, 127447001.
* Choline phosphate => Choline. Choline phosphate + H2O <=> Choline + Orthophosphate (R06871, EC 3.1.3.75). Catalysed by phosphoethanolamine/phosphocholine phosphatase: 127427141, 127450896, 127452359.
* Phosphatidylcholine => Phosphatidate. Phosphatidylcholine + H2O <=> Phosphatidate + Choline (R01310, EC 3.1.4.4). Catalysed by phospholipase D1/2: 127429462, 127431609, 127434487, 127435235, 127441517, 127442286, 127447167; phospholipase D3/4: 127410711, 127416605, 127456182.
* Phosphatidate => 1,2-Diacyl-sn-glycerol. Phosphatidate + H2O <=> 1,2-Diacyl-sn-glycerol + Orthophosphate (R02239, EC 3.1.3.4). Catalysed by phospholipid phosphatase: 127410396, 127415931, plpp1b (127423879), plpp1a (127432777), 127433479, 127438576, 127439311, 127440687, 127440860, 127442160, 127450652, 127451647; phosphatidate phosphatase LPIN: lpin1b (127409616), 127411411, 127441026, lpin2 (127443094), zgc:123305 (127445896), 127449620, 127455043, lpin1a (127455462); diacylglycerol diphosphate phosphatase / phosphatidate phosphatase: 127412050, plpp4 (127413628), 127432854, 127433659.
* 1,2-Diacyl-sn-glycerol => Phosphatidate. ATP + 1,2-Diacyl-sn-glycerol <=> ADP + Phosphatidate (R02240, EC 2.7.1.107). Catalysed by diacylglycerol kinase (ATP): 127413415, 127416662, 127417595, 127418667, 127420447, 127422580, 127429919, 127434820, 127435992, 127436753, 127437582, 127440018, 127440773, 127445750, dgkh (127447034), 127447091, 127448307, 127448554, dgke (127449013), si:dkey-172j4.3 (127455137).
* Phosphatidylcholine => 1-Acyl-sn-glycero-3-phosphocholine. Phosphatidylcholine + H2O <=> 1-Acyl-sn-glycero-3-phosphocholine + Fatty acid (R01315, EC 3.1.1.4). Catalysed by secretory phospholipase A2: pla2g12b (127412510), 127413943, 127422072, pla2g1b (127424161), pla2g12a (127427918), 127429692, 127432792, pla2g3 (127433706), 127434025, 127450619, pla2g10 (127451605); phospholipase B1, membrane-associated: 127410080, 127411554, si:dkey-177p2.18 (127416194), plb1 (127454956); cytosolic phospholipase A2: 127410837, 127440557, 127441984, pla2g4f.2 (127455564), pla2g4ab (127456662); calcium-independent phospholipase A2: 127438355, pla2g6 (127438939); HRAS-like suppressor 3: 127412626, 127418411, 127418412.
* 1-Acyl-sn-glycero-3-phosphocholine => Phosphatidylcholine. Acyl-CoA + 1-Acyl-sn-glycero-3-phosphocholine <=> CoA + Phosphatidylcholine (R01318, EC 2.3.1.23). Catalysed by lysophosphatidylcholine acyltransferase / lyso-PAF acetyltransferase: lpcat2 (127416008), 127421492, 127425463, 127448486, 127452628, 127454389; lysophospholipid acyltransferase: 127410576, 127447786; lysophospholipid acyltransferase 5: 127452727, 127453959.
* Phosphatidylcholine => 2-Acyl-sn-glycero-3-phosphocholine. Phosphatidylcholine + H2O <=> 2-Acyl-sn-glycero-3-phosphocholine + Fatty acid (R01316, EC 3.1.1.32). Catalysed by HRAS-like suppressor 3: 127412626, 127418411, 127418412.
* Phosphatidylcholine => 1-Acyl-sn-glycero-3-phosphocholine. Phosphatidylcholine + Sterol <=> 1-Acyl-sn-glycero-3-phosphocholine + Steryl ester (R02114, EC 2.3.1.43). Catalysed by lecithin-cholesterol acyltransferase: 127436224, 127437787.
* 1-Acyl-sn-glycero-3-phosphocholine => sn-Glycero-3-phosphocholine. 1-Acyl-sn-glycero-3-phosphocholine + H2O <=> sn-Glycero-3-phosphocholine + Fatty acid (R02746, EC 3.1.1.5). Catalysed by lysophospholipase I: lypla1 (127428315); lysophospholipase III: 127435750, 127437790; phospholipase B1, membrane-associated: 127410080, 127411554, si:dkey-177p2.18, plb1; lysophospholipid hydrolase: 127419390, 127428814, 127430576, 127439952, pnpla6 (127443672), 127444871.
* sn-Glycero-3-phosphocholine => sn-Glycerol 3-phosphate + Choline. sn-Glycero-3-phosphocholine + H2O <=> Choline + sn-Glycerol 3-phosphate (R01030, EC 3.1.4.2). Catalysed by glycerophosphocholine phosphodiesterase GPCPD1: gpcpd1 (127409853); glycerophosphocholine phosphodiesterase: 127421756, 127429778.
* sn-Glycerol 3-phosphate <=> Glycerone phosphate. sn-Glycerol 3-phosphate + NAD+ <=> Glycerone phosphate + NADH + H+ (R00842, EC 1.1.1.8). Catalysed by glycerol-3-phosphate dehydrogenase (NAD+): gpd1a (127414628), gpd1c (127421229), 127424088, 127425108, gpd1b (127439019), 127452510, 127454490.
* Glycerone phosphate => Acylglycerone phosphate. Acyl-CoA + Glycerone phosphate <=> CoA + Acylglycerone phosphate (R01013, EC 2.3.1.42). Catalysed by glyceronephosphate O-acyltransferase: 127409636, gnpat (127409892), 127415654.
* 1-Acyl-sn-glycerol 3-phosphate => Phosphatidate. Phosphatidate + CoA <=> 1-Acyl-sn-glycerol 3-phosphate + Acyl-CoA (R02241, EC 2.3.1.51). Catalysed by lysophosphatidate acyltransferase: 127428637, 127430990; lysocardiolipin and lysophospholipid acyltransferase: 127414021; lysophospholipid acyltransferase 1/2: mboat2b (127410160), 127411261, 127416490, 127452501, 127454391, mboat2a (127455513); lysophosphatidic acid acyltransferase / lysophosphatidylinositol acyltransferase: 127412024, 127413896, 127444040, agpat3 (127445529); lysophosphatidiate acyltransferase: 127412315, 127413941.
* sn-Glycerol 3-phosphate <=> Glycerone phosphate. sn-Glycerol 3-phosphate + FAD <=> Glycerone phosphate + FADH2 (R00848, EC 1.1.5.3). Catalysed by glycerol-3-phosphate dehydrogenase: 127445835, 127449672.
* sn-Glycerol 3-phosphate => 1-Acyl-sn-glycerol 3-phosphate. sn-Glycerol 3-phosphate + Acyl-CoA <=> 1-Acyl-sn-glycerol 3-phosphate + CoA (R00851, EC 2.3.1.15). Catalysed by glycerol-3-phosphate O-acyltransferase 1/2: 127414665, 127423248, 127426878; glycerol-3-phosphate O-acyltransferase 3/4: 127414690, 127424308, 127428881, 127430430, 127431149, gpat4 (127432702), 127433416.
* CDP-glycerol => sn-Glycerol 3-phosphate. CDP-glycerol + H2O <=> CMP + sn-Glycerol 3-phosphate (R00855, EC 3.6.1.16). Catalysed by manganese-dependent ADP-ribose/CDP-alcohol diphosphatase: adprm (127423156).
* Phosphatidylserine => 2-Acyl-sn-glycero-3-phosphoserine. Phosphatidylserine + H2O <=> 2-Acyl-sn-glycero-3-phosphoserine + Fatty acid (R04034, EC 3.1.1.111, 3.1.1.32). Catalysed by phosphatidylserine sn-1 acylhydrolase: 127447458, 127448581; HRAS-like suppressor 3: 127412626, 127418411, 127418412.
* 2-Acyl-sn-glycero-3-phosphocholine => sn-Glycero-3-phosphocholine. 2-Acyl-sn-glycero-3-phosphocholine + H2O <=> sn-Glycero-3-phosphocholine + Fatty acid (R02747, EC 3.1.1.5). Catalysed by lysophospholipase II: 127421389, 127425441; phospholipase B1, membrane-associated: 127410080, 127411554, si:dkey-177p2.18, plb1; lysophospholipid hydrolase: 127419390, 127428814, 127430576, 127439952, pnpla6, 127444871.
* Phosphatidylethanolamine => Phosphatidate. Phosphatidylethanolamine + H2O <=> Ethanolamine + Phosphatidate (R02051, EC 3.1.4.4). Catalysed by phospholipase D1/2: 127429462, 127431609, 127434487, 127435235, 127441517, 127442286, 127447167; phospholipase D3/4: 127410711, 127416605, 127456182.
* Phosphatidylethanolamine => Ethanolamine phosphate + 1,2-Diacyl-sn-glycerol. Phosphatidylethanolamine + H2O <=> 1,2-Diacyl-sn-glycerol + Ethanolamine phosphate (R02052, EC 3.1.4.62). Catalysed by sphingomyelin synthase / ceramide phosphoethanolamine synthase / phosphatidylethanolamine phospholipase C: sgms1a (127411166), 127422885, sgms1b (127426747), sgms2a (127444096), 127445106, 127455598; ceramide phosphoethanolamine synthase / phosphatidylethanolamine phospholipase C: 127411393, 127423530, 127426665, 127454741.
* Ethanolamine phosphate => Acetaldehyde. Ethanolamine phosphate + H2O <=> Acetaldehyde + Ammonia + Orthophosphate (R00748, EC 4.2.3.2). Catalysed by ethanolamine-phosphate phospho-lyase: 127445069, 127455677.
* Ethanolamine phosphate => N-Methylethanolamine phosphate. S-Adenosyl-L-methionine + Ethanolamine phosphate <=> S-Adenosyl-L-homocysteine + N-Methylethanolamine phosphate (R02037, EC 2.1.1.103). Catalysed by phosphoethanolamine N-methyltransferase: 127413219, 127418090.
* N-Methylethanolamine phosphate => Phosphodimethylethanolamine. S-Adenosyl-L-methionine + N-Methylethanolamine phosphate <=> S-Adenosyl-L-homocysteine + Phosphodimethylethanolamine (R06868, EC 2.1.1.103). Catalysed by phosphoethanolamine N-methyltransferase: 127413219, 127418090.
* Phosphodimethylethanolamine => Choline phosphate. S-Adenosyl-L-methionine + Phosphodimethylethanolamine <=> S-Adenosyl-L-homocysteine + Choline phosphate (R06869, EC 2.1.1.103). Catalysed by phosphoethanolamine N-methyltransferase: 127413219, 127418090.
* Ethanolamine phosphate => Ethanolamine. Ethanolamine phosphate + H2O <=> Ethanolamine + Orthophosphate (R06870, EC 3.1.3.75). Catalysed by phosphoethanolamine/phosphocholine phosphatase: 127427141, 127450896, 127452359.
* Phosphatidylethanolamine => 1-Acyl-sn-glycero-3-phosphoethanolamine. Phosphatidylethanolamine + H2O <=> 1-Acyl-sn-glycero-3-phosphoethanolamine + Fatty acid (R02053, EC 3.1.1.4). Catalysed by secretory phospholipase A2: pla2g12b, 127413943, 127422072, pla2g1b, pla2g12a, 127429692, 127432792, pla2g3, 127434025, 127450619, pla2g10; phospholipase B1, membrane-associated: 127410080, 127411554, si:dkey-177p2.18, plb1; cytosolic phospholipase A2: 127410837, 127440557, 127441984, pla2g4f.2, pla2g4ab; calcium-independent phospholipase A2: 127438355, pla2g6; HRAS-like suppressor 3: 127412626, 127418411, 127418412.
* 1-Acyl-sn-glycero-3-phosphoethanolamine => sn-Glycero-3-phosphoethanolamine. 1-Acyl-sn-glycero-3-phosphoethanolamine + H2O <=> Fatty acid + sn-Glycero-3-phosphoethanolamine (R03416, EC 3.1.1.5). Catalysed by lysophospholipase I: lypla1; phospholipase B1, membrane-associated: 127410080, 127411554, si:dkey-177p2.18, plb1; lysophospholipid hydrolase: 127419390, 127428814, 127430576, 127439952, pnpla6, 127444871.
* sn-Glycero-3-phosphoethanolamine => Ethanolamine + sn-Glycerol 3-phosphate. sn-Glycero-3-phosphoethanolamine + H2O <=> Ethanolamine + sn-Glycerol 3-phosphate (R01470, EC 3.1.4.2). Catalysed by glycerophosphocholine phosphodiesterase GPCPD1: gpcpd1; glycerophosphocholine phosphodiesterase: 127421756, 127429778.
* 1-Acyl-sn-glycero-3-phosphoethanolamine => Phosphatidylethanolamine. Phosphatidylethanolamine + CoA <=> 1-Acyl-sn-glycero-3-phosphoethanolamine + Acyl-CoA (R04480, EC 2.3.1.23). Catalysed by lysophospholipid acyltransferase: 127410576, 127447786; lysophospholipid acyltransferase 5: 127452727, 127453959; lysophospholipid acyltransferase 1/2: mboat2b, 127411261, 127416490, 127452501, 127454391, mboat2a.
* Phosphatidylethanolamine => 2-Acyl-sn-glycero-3-phosphoethanolamine. Phosphatidylethanolamine + H2O <=> 2-Acyl-sn-glycero-3-phosphoethanolamine + Fatty acid (R02054, EC 3.1.1.32). Catalysed by HRAS-like suppressor 3: 127412626, 127418411, 127418412.
* 2-Acyl-sn-glycero-3-phosphoethanolamine => sn-Glycero-3-phosphoethanolamine. 2-Acyl-sn-glycero-3-phosphoethanolamine + H2O <=> Fatty acid + sn-Glycero-3-phosphoethanolamine (R03417, EC 3.1.1.5). Catalysed by lysophospholipase II: 127421389, 127425441; phospholipase B1, membrane-associated: 127410080, 127411554, si:dkey-177p2.18, plb1; lysophospholipid hydrolase: 127419390, 127428814, 127430576, 127439952, pnpla6, 127444871.
* Phosphatidylethanolamine => Phosphatidylserine. Phosphatidylethanolamine + L-Serine <=> Phosphatidylserine + Ethanolamine (R07376, EC 2.7.8.29). Catalysed by phosphatidylserine synthase 2: 127436094, ptdss2 (127437692).
* CDP-diacylglycerol => Phosphatidylglycerophosphate. CDP-diacylglycerol + sn-Glycerol 3-phosphate <=> CMP + Phosphatidylglycerophosphate (R01801, EC 2.7.8.5). Catalysed by CDP-diacylglycerol---glycerol-3-phosphate 3-phosphatidyltransferase: 127423048, 127427446.
* CDP-diacylglycerol + Phosphatidylglycerol => Cardiolipin. Phosphatidylglycerol + CDP-diacylglycerol <=> Cardiolipin + CMP (R02030, EC 2.7.8.41). Catalysed by cardiolipin synthase (CMP-forming): 127410729, 127455233.
* Monolysocardiolipin => Cardiolipin. Acyl-CoA + Monolysocardiolipin <=> CoA + Cardiolipin (R09037, EC 2.3.1.-). Catalysed by monolysocardiolipin acyltransferase: tafazzin (127419670); lysocardiolipin and lysophospholipid acyltransferase: 127414021.
* CDP-diacylglycerol => 1-Phosphatidyl-D-myo-inositol. CDP-diacylglycerol + myo-Inositol <=> CMP + 1-Phosphatidyl-D-myo-inositol (R01802, EC 2.7.8.11). Catalysed by CDP-diacylglycerol--inositol 3-phosphatidyltransferase: cdipt (127450532), 127451595.
* 1-Acylglycerophosphoinositol => 1-Phosphatidyl-D-myo-inositol. Acyl-CoA + 1-Acylglycerophosphoinositol <=> CoA + 1-Phosphatidyl-D-myo-inositol (R09034, EC 2.3.1.-). Catalysed by lysocardiolipin and lysophospholipid acyltransferase: 127414021; lysophosphatidic acid acyltransferase / lysophosphatidylinositol acyltransferase: 127412024, 127413896, 127444040, agpat3.
* 1-Acyl-sn-glycero-3-phosphoserine => Phosphatidylserine. Acyl-CoA + 1-Acyl-sn-glycero-3-phosphoserine <=> CoA + Phosphatidylserine (R09035, EC 2.3.1.-). Catalysed by lysophospholipid acyltransferase: 127410576, 127447786; lysophospholipid acyltransferase 5: 127452727, 127453959; lysophospholipid acyltransferase 1/2: mboat2b, 127411261, 127416490, 127452501, 127454391, mboat2a.
* 1-Acyl-sn-glycero-3-phosphoglycerol => Phosphatidylglycerol. Acyl-CoA + 1-Acyl-sn-glycero-3-phosphoglycerol <=> CoA + Phosphatidylglycerol (R09036, EC 2.3.1.-). Catalysed by lysophosphatidylcholine acyltransferase / lyso-PAF acetyltransferase: lpcat2, 127421492, 127425463, 127448486, 127452628, 127454389; lysophospholipid acyltransferase: 127410576, 127447786; lysocardiolipin and lysophospholipid acyltransferase: 127414021; lysophosphatidylglycerol acyltransferase 1: 127410219, lpgat1 (127416136).

The pathway described above: Glycerophospholipid metabolism - Myxocyprinus asiaticus (Chinese sucker)
KEGG pathway masi00564
Class: Metabolism > Lipid metabolism

Modules complete in this genome
* Phosphatidylcholine (PC) biosynthesis, choline => PC (M00090)
* Phosphatidylcholine (PC) biosynthesis, PE => PC (M00091)
* Phosphatidylethanolamine (PE) biosynthesis, ethanolamine => PE (M00092)
